Avibacterium paragallinarum ADL-AP16

Carbohydrate-active enzymes of this genome, by CAZy family (locus or protein name [GenBank protein]).
Taxonomy ID: 728
Lineage: cellular organisms; Bacteria; Pseudomonadati; Pseudomonadota; Gammaproteobacteria; Pasteurellales; Pasteurellaceae; Avibacterium
Glycoside Hydrolases (GH) in 15 proteins; GlycosylTransferases (GT) in 33 proteins; Polysaccharide Lyases (PL) in 2 proteins; Carbohydrate Esterases (CE) in 3 proteins; Carbohydrate-Binding Modules (CBM) in 4 proteins

GH3 (1): HHJ61_00605 (NagZ) [QJE11128.1]
GH19 (1): HHJ61_06695 [QJE12199.1]
GH23 (3): HHJ61_09425 (MltC) [QJE12673.1]; HHJ61_01720 (MltF) [QJE11319.1]; HHJ61_04250 [QJE11767.1]
GH31 (1): HHJ61_05145 [QJE11919.1]
GH32 (1): HHJ61_04425 [QJE11798.1]
GH77 (1): HHJ61_02905 (MalQ) [QJE11526.1]
GH102 (1): HHJ61_05040 (MltA) [QJE13137.1]
GH103 (1): HHJ61_04555 [QJE11823.1]
GH105 (1): HHJ61_05355 [QJE11956.1]
GH154 (1): HHJ61_05395 [QJE13142.1]
GHnc (1): HHJ61_00545 (MltG) [QJE11116.1]
GT2 (6): HHJ61_04565 [QJE11825.1]; HHJ61_07895 [QJE12406.1]; HHJ61_02850 [QJE11516.1]; HHJ61_10250 [QJE12825.1]; HHJ61_04560 [QJE11824.1]; HHJ61_07880 [QJE12403.1]
GT5 (1): HHJ61_02885 (GlgA) [QJE11522.1]
GT9 (5): HHJ61_11270 (WaaF) [QJE13008.1]; HHJ61_10255 [QJE12826.1]; HHJ61_03510 [QJE11633.1]; HHJ61_11010 [QJE12961.1]; HHJ61_11275 (RfaC) [QJE13009.1]
GT10 (1): HHJ61_08665 (fragment) [QJE12543.1]
GT19 (1): HHJ61_07740 (LpxB) [QJE13174.1]
GT25 (4): HHJ61_00120 [QJE11047.1]; HHJ61_03520 [QJE13118.1]; HHJ61_03515 [QJE11634.1]; HHJ61_04575 [QJE11827.1]
GT28 (1): HHJ61_05555 (MurG) [QJE11994.1]
GT30 (1): HHJ61_10835 [QJE12931.1]
GT32 (1): HHJ61_00250 [QJE11070.1]
GT35 (1): HHJ61_02880 [QJE11521.1]
GT45 (1): HHJ61_07885 [QJE12404.1]
GT51 (3): HHJ61_01640 [QJE11304.1]; HHJ61_04975 (MrcB) [QJE11888.1]; HHJ61_04260 (MtgA) [QJE11769.1]
GT80 (2): HHJ61_06625 (fragment) [QJE12185.1]; HHJ61_06620 [QJE12184.1]
GT107+GT107 (1): HHJ61_07870 [QJE12401.1]
GT119 (2): HHJ61_05560 (FtsW) [QJE11995.1]; HHJ61_05730 (RodA) [QJE12024.1]
GT121 (1): HHJ61_08655 [QJE12542.1]
GT129 (1): HHJ61_04570 [QJE11826.1]
PL8 (2): HHJ61_06255 [QJE12117.1]; HHJ61_11205 [QJE13210.1]
CE9 (2): HHJ61_05325 (NagA) [QJE11950.1]; HHJ61_07845 (NagA) [QJE12397.1]
CE11 (1): HHJ61_05525 (LpxC) [QJE11988.1]
CBM48+GH13 (2): HHJ61_02895 (GlgX) [QJE11524.1]; HHJ61_02900 (GlgB) [QJE11525.1]
CBM50 (1): HHJ61_00845 [QJE11174.1]
CBM50+CBM50 (1): HHJ61_04445 [QJE11802.1]